Organism: Ectobacillus JY-23, genome GCF_023022965.1 (Bacilli); 17 of 23 orthologous groups of one pathway present.

- AroGA, 3-deoxy-D-arabino-heptulosonate 7-phosphate (DAHP) synthase (COG2876; EC 2.5.1.54): MUG87_RS15690 (WP_247083382.1, 365 aa)
  D-erythrose 4-phosphate + phosphoenolpyruvate + H2O = 7-phospho-2-dehydro-3-deoxy-D-arabino-heptonate + phosphate
- AroB, 3-dehydroquinate synthetase (COG0337; EC 4.2.3.4): MUG87_RS04925 (WP_281503676.1, 359 aa)
  7-phospho-2-dehydro-3-deoxy-D-arabino-heptonate = 3-dehydroquinate + phosphate
- AroQ, 3-dehydroquinate dehydratase (COG0757; EC 4.2.1.10): MUG87_RS07605 (WP_247086892.1, 146 aa)
  3-dehydroquinate = 3-dehydroshikimate + H2O
- AroE, Shikimate 5-dehydrogenase (COG0169; EC 1.1.1.25): MUG87_RS08220 (WP_247086997.1, 272 aa)
  shikimate + NADP(+) = 3-dehydroshikimate + NADPH + H(+)
- AroK, Shikimate kinase (COG0703; EC 2.7.1.71): MUG87_RS07740 (WP_247086917.1, 163 aa)
  shikimate + ATP = 3-phosphoshikimate + ADP + H(+)
- AroA, 5-enolpyruvylshikimate-3-phosphate synthase (COG0128; EC 2.5.1.19): MUG87_RS04915 (WP_247086108.1, 427 aa)
  3-phosphoshikimate + phosphoenolpyruvate = 5-O-(1-carboxyvinyl)-3-phosphoshikimate + phosphate
- AroC, Chorismate synthase (COG0082; EC 4.2.3.5): MUG87_RS04930 (WP_247086112.1, 388 aa)
  5-O-(1-carboxyvinyl)-3-phosphoshikimate = chorismate + phosphate
- PheA, Chorismate mutase (COG1605; EC 5.4.99.5): MUG87_RS15690 (WP_247083382.1, 365 aa)
  chorismate = prephenate
- PheA2, Prephenate dehydratase (COG0077; EC 4.2.1.51): MUG87_RS08630 (WP_247087066.1, 283 aa)
  prephenate + H(+) = 3-phenylpyruvate + CO2 + H2O
- TyrA, Prephenate dehydrogenase (COG0287; EC 1.3.1.12): MUG87_RS15695 (WP_247087725.1, 362 aa)
  prephenate + NAD(+) = 3-(4-hydroxyphenyl)pyruvate + CO2 + NADH
- TrpE, Anthranilate/para-aminobenzoate synthases component I (COG0147): MUG87_RS12950 (WP_247082724.1, 463 aa), MUG87_RS17405 (WP_247083848.1, 472 aa)
- PabA, Anthranilate/para-aminobenzoate synthase component II (glutamine amidotransferase) (COG0512): MUG87_RS12955 (WP_247082726.1, 195 aa), MUG87_RS17410 (WP_247083850.1, 196 aa)
- TrpD, Anthranilate phosphoribosyltransferase glycosyltransferase domain (COG0547; EC 2.4.2.18): MUG87_RS17415 (WP_247083852.1, 339 aa)
  N-(5-phospho-beta-D-ribosyl)anthranilate + diphosphate = 5-phospho-alpha-D-ribose 1-diphosphate + anthranilate
- TrpF, Phosphoribosylanthranilate isomerase (COG0135; EC 5.3.1.24): MUG87_RS17425 (WP_247083857.1, 202 aa)
  N-(5-phospho-beta-D-ribosyl)anthranilate = 1-(2-carboxyphenylamino)-1-deoxy-D-ribulose 5-phosphate
- TrpC, Indole-3-glycerol phosphate synthase (COG0134; EC 4.1.1.48): MUG87_RS17420 (WP_247083854.1, 253 aa)
  1-(2-carboxyphenylamino)-1-deoxy-D-ribulose 5-phosphate + H(+) = (1S,2R)-1-C-(indol-3-yl)glycerol 3-phosphate + CO2 + H2O
- TrpA, Tryptophan synthase alpha chain (COG0159; EC 4.2.1.20): MUG87_RS17435 (WP_247083861.1, 252 aa)
  (1S,2R)-1-C-(indol-3-yl)glycerol 3-phosphate + L-serine = D-glyceraldehyde 3-phosphate + L-tryptophan + H2O
- TrpB, Tryptophan synthase beta chain (COG0133; EC 4.2.1.20): MUG87_RS17430 (WP_247083859.1, 397 aa)
  (1S,2R)-1-C-(indol-3-yl)glycerol 3-phosphate + L-serine = D-glyceraldehyde 3-phosphate + L-tryptophan + H2O
Not found in this genome: AroG1 (COG0722), AroG2 (COG3200), AroD (COG0710), AroK2 (COG1685), AroH (COG4401), TrpB2 (COG1350)

Pathway or system: Aromatic amino acid biosynthesis.
